# Cell cycle organisation > germline development > male germ cell division > transcription factor (DUO1)

Organism: Actinidia chinensis
Source: MapMan bin assignment (PLAZA 5.0)

Genes assigned to this bin (1):
- Actinidia10843

Identifier: 13.7.1.1
Parent bin: Cell cycle organisation > germline development > male germ cell division
